Organism: Paenibacillus solani. Proteins placed by automatic annotation (unreviewed entries).

Sub-pathway: adenosylcobalamin from cob(II)yrinate a,c-diamide
Step 2 of 7: corrinoid adenosyltransferase (EC 2.5.1.17). Genes: AM231_18390 (A0A0M1NJ76)
  2 cob(II)alamin + reduced [electron-transfer flavoprotein] + 2 ATP = 2 adenosylcob(III)alamin + 2 triphosphate + oxidized [electron-transfer flavoprotein] + 3 H(+) [RHEA:28671]
  2 cob(II)yrinate a,c diamide + reduced [electron-transfer flavoprotein] + 2 ATP = 2 adenosylcob(III)yrinate a,c-diamide + 2 triphosphate + oxidized [electron-transfer flavoprotein] + 3 H(+) [RHEA:11528]
Step 5 of 7: adenosylcobinamide-phosphate guanylyltransferase (EC 2.7.7.62); adenosylcobinamide kinase (EC 2.7.1.156). Genes: AM231_18740 (A0A0M1NKI3)
  adenosylcob(III)inamide phosphate + GTP + H(+) = adenosylcob(III)inamide-GDP + diphosphate [RHEA:22712]
  adenosylcob(III)inamide + GTP = adenosylcob(III)inamide phosphate + GDP + H(+) [RHEA:15765]
  adenosylcob(III)inamide + ATP = adenosylcob(III)inamide phosphate + ADP + H(+) [RHEA:15769]
Step 7 of 7: adenosylcobinamide-GDP ribazoletransferase (EC 2.7.8.26). Genes: cobS (AM231_18735, A0A0M1NJG1)
  alpha-ribazole + adenosylcob(III)inamide-GDP = adenosylcob(III)alamin + GMP + H(+) [RHEA:16049]
  alpha-ribazole 5'-phosphate + adenosylcob(III)inamide-GDP = adenosylcob(III)alamin 5'-phosphate + GMP + H(+) [RHEA:23560]

Not placed at a step:
Other members. Genes: cobD (AM231_18770, A0A0M1NJG6), cobQ (AM231_05045, A0A0M1P890)

Pathway: adenosylcobalamin biosynthesis (cofactor biosynthesis) in Paenibacillus solani.
